Organism: Ligilactobacillus agilis DSM 20509. Proteins placed by automatic annotation (unreviewed entries).

Member: tRNA (guanine(46)-N(7))-methyltransferase (EC 2.1.1.33). Genes: trmB (FC14_GL001503, A0A0R2ACH5)
  guanosine(46) in tRNA + S-adenosyl-L-methionine = N(7)-methylguanosine(46) in tRNA + S-adenosyl-L-homocysteine [RHEA:42708]

Pathway: N(7)-methylguanine-tRNA biosynthesis (trna modification) in Ligilactobacillus agilis DSM 20509.
